Pathway: Nucleotide excision repair - Ralstonia insidiosa
KEGG pathway rin03420
Organism: Ralstonia insidiosa (Prokaryotes > Bacteria > Betaproteobacteria > Ralstonia)
The steps and any description are KEGG's general ones. This genome's genes are matched to them by orthology.
Class: Genetic Information Processing > Replication and repair

## Genes
* mfd (ACS15_1583): transcription-repair coupling factor [K03723; EC 5.6.2.4]
* ACS15_0387: excinuclease ABC subunit A [K03701]
* ACS15_4431: excinuclease ABC subunit A [K03701]
* uvrB (ACS15_2389): excinuclease ABC subunit B [K03702]
* uvrC (ACS15_2327): excinuclease ABC subunit C [K03703]
* ACS15_0934: description family protein [K03657; EC 5.6.2.4]
* ACS15_4011: description family protein [K03657; EC 5.6.2.4]
* polA (ACS15_0939): DNA polymerase I [K02335; EC 2.7.7.7]
* ligA (ACS15_1957): DNA ligase, NAD-dependent [K01972; EC 6.5.1.2]
